L-cysteine biosynthesis in Thielaviopsis punctulata

Class: Amino-acid biosynthesis. Proteins placed by automatic annotation (unreviewed entries).

Sub-pathway: L-cysteine from L-homocysteine and L-serine
Step 1 of 2: cystathionine beta-synthase (EC 4.2.1.22). Genes: TD95_003620 (A0A0F4ZDU2)
  L-homocysteine + L-serine = L,L-cystathionine + H2O [RHEA:10112]
